Organism: Macrococcus bovicus. Proteins placed by automatic annotation (unreviewed entries).

Sub-pathway: D-fructose 6-phosphate from D-ribulose 5-phosphate and formaldehyde
Step 1 of 2: 3-hexulose-6-phosphate synthase (EC 4.1.2.43). Genes: hxlA (ERX55_03400, A0A4R6C1F9)
  D-ribulose 5-phosphate + formaldehyde = D-arabino-hex-3-ulose 6-phosphate [RHEA:25201]

Pathway: formaldehyde assimilation via RuMP pathway (one-carbon metabolism) in Macrococcus bovicus.
